2-deoxy-D-ribose 1-phosphate degradation in Marinitoga piezophila KA3

Class: Carbohydrate degradation. Proteins placed by automatic annotation (unreviewed entries).

Sub-pathway: D-glyceraldehyde 3-phosphate and acetaldehyde from 2-deoxy-alpha-D-ribose 1-phosphate
Step 2 of 2: deoxyribose-phosphate aldolase (EC 4.1.2.4). Genes: deoC (Marpi_1311, H2J323)
  2-deoxy-D-ribose 5-phosphate = D-glyceraldehyde 3-phosphate + acetaldehyde [RHEA:12821]
